Arginine and proline metabolism - Shewanella aegiceratis
KEGG pathway saeg00330
Organism: Shewanella aegiceratis (Prokaryotes > Bacteria > other Gammaproteobacteria > Shewanella)
Genes are placed on KEGG's reference pathway by orthology. The organism may not use every step.
Class: Metabolism > Amino acid metabolism

Polyamine biosynthesis, arginine => agmatine => putrescine => spermidine (module M00133, complete in this genome):
1) L-Arginine => Agmatine. L-Arginine <=> Agmatine + CO2 (R00566, EC 4.1.1.19). Catalysed by arginine decarboxylase: speA (K0H80_08245).
2) Agmatine => Putrescine. Agmatine + H2O <=> Putrescine + Urea (R01157, EC 3.5.3.11). Catalysed by agmatinase: speB (K0H80_08255).
3) New starting compound: S-Adenosyl-L-methionine => S-Adenosylmethioninamine. S-Adenosyl-L-methionine + H+ <=> S-Adenosylmethioninamine + CO2 (R00178, EC 4.1.1.50). Catalysed by S-adenosylmethionine decarboxylase: K0H80_08250.
4) S-Adenosylmethioninamine + Putrescine => Spermidine. S-Adenosylmethioninamine + Putrescine <=> 5'-Methylthioadenosine + Spermidine (R01920, EC 2.5.1.16). Catalysed by spermidine synthase: K0H80_03165.

Proline biosynthesis, glutamate => proline (module M00015, complete in this genome):
1) L-Glutamate => L-Glutamyl 5-phosphate. ATP + L-Glutamate <=> ADP + L-Glutamyl 5-phosphate (R00239, EC 2.7.2.11). Catalysed by glutamate 5-kinase: proB (K0H80_14550), proB (K0H80_15460).
2) L-Glutamyl 5-phosphate => L-Glutamate 5-semialdehyde. L-Glutamate 5-semialdehyde + Orthophosphate + NADP+ <=> L-Glutamyl 5-phosphate + NADPH + H+ (R03313, EC 1.2.1.41). Catalysed by glutamate-5-semialdehyde dehydrogenase: K0H80_14545, K0H80_15465.
3) L-Glutamate 5-semialdehyde <=> (S)-1-Pyrroline-5-carboxylate. L-Glutamate 5-semialdehyde <=> (S)-1-Pyrroline-5-carboxylate + H2O (R03314). Non-enzymatic.
4) (S)-1-Pyrroline-5-carboxylate <=> L-Proline. L-Proline + NADP+ <=> (S)-1-Pyrroline-5-carboxylate + NADPH + H+ (R01251, EC 1.5.1.2). Catalysed by pyrroline-5-carboxylate reductase: proC (K0H80_05670), proC (K0H80_15470).

Proline degradation, proline => glutamate (module M00970, complete in this genome):
1) L-Proline => (S)-1-Pyrroline-5-carboxylate. L-Proline + Quinone <=> (S)-1-Pyrroline-5-carboxylate + Hydroquinone (R01253, EC 1.5.5.2). Catalysed by RHH-type transcriptional regulator, proline utilization regulon repressor / proline dehydrogenase / delta 1-pyrroline-5-carboxylate dehydrogenase: putA (K0H80_03115).
2) (S)-1-Pyrroline-5-carboxylate <=> L-Glutamate 5-semialdehyde. L-Glutamate 5-semialdehyde <=> (S)-1-Pyrroline-5-carboxylate + H2O (R03314). Non-enzymatic.
3) L-Glutamate 5-semialdehyde => L-Glutamate. L-Glutamate 5-semialdehyde + NADP+ + H2O <=> L-Glutamate + NADPH + H+ (R13148, EC 1.2.1.88). Catalysed by RHH-type transcriptional regulator, proline utilization regulon repressor / proline dehydrogenase / delta 1-pyrroline-5-carboxylate dehydrogenase: putA.

Arginine succinyltransferase pathway, arginine => glutamate (module M00879, partly present):
1) L-Arginine => N2-Succinyl-L-arginine. Succinyl-CoA + L-Arginine <=> CoA + N2-Succinyl-L-arginine (R00832, EC 2.3.1.109). Catalysed by arginine N-succinyltransferase: astA (K0H80_02945).
2) N2-Succinyl-L-arginine => N2-Succinyl-L-ornithine. N2-Succinyl-L-arginine + 2 H2O <=> N2-Succinyl-L-ornithine + CO2 + 2 Ammonia (R04189, EC 3.5.3.23). Catalysed by succinylarginine dihydrolase: astB (K0H80_11340).
3) N2-Succinyl-L-ornithine => N-Succinyl-L-glutamate 5-semialdehyde. Reaction R04217. No gene is listed for this step.
4) N-Succinyl-L-glutamate 5-semialdehyde => N-Succinyl-L-glutamate. N-Succinyl-L-glutamate 5-semialdehyde + NAD+ + H2O <=> N-Succinyl-L-glutamate + NADH + H+ (R05049, EC 1.2.1.71). Catalysed by succinylglutamic semialdehyde dehydrogenase: astD (K0H80_02950).
5) N-Succinyl-L-glutamate => L-Glutamate. N-Succinyl-L-glutamate + H2O <=> L-Glutamate + Succinate (R00411, EC 3.5.1.96). Catalysed by succinylglutamate desuccinylase: astE (K0H80_09780).

GABA biosynthesis, prokaryotes, putrescine => GABA (module M00136, partly present):
1) Putrescine => gamma-L-Glutamylputrescine. Reaction R07414. No gene is listed for this step.
2) gamma-L-Glutamylputrescine => gamma-Glutamyl-gamma-aminobutyraldehyde. gamma-L-Glutamylputrescine + H2O + Oxygen <=> gamma-Glutamyl-gamma-aminobutyraldehyde + Ammonia + Hydrogen peroxide (R07415, EC 1.4.3.-). Catalysed by gamma-glutamylputrescine oxidase: K0H80_04895, K0H80_04935, K0H80_07835.
3) gamma-Glutamyl-gamma-aminobutyraldehyde => 4-(L-gamma-Glutamylamino)butanoate. gamma-Glutamyl-gamma-aminobutyraldehyde + NAD+ + H2O <=> 4-(L-gamma-Glutamylamino)butanoate + NADH + H+ (R07417, EC 1.2.1.99). Catalysed by 4-(gamma-glutamylamino)butanal dehydrogenase: K0H80_04885. Alternatively: gamma-Glutamyl-gamma-aminobutyraldehyde + NADP+ + H2O <=> 4-(L-gamma-Glutamylamino)butanoate + NADPH + H+ (R07418, EC 1.2.1.99). Catalysed by 4-(gamma-glutamylamino)butanal dehydrogenase: K0H80_04885.
4) 4-(L-gamma-Glutamylamino)butanoate => 4-Aminobutanoate. Reaction R07419. No gene is listed for this step.

Further reactions:
* (S)-1-Pyrroline-5-carboxylate <=> L-Proline. L-Proline + NAD+ <=> (S)-1-Pyrroline-5-carboxylate + NADH + H+ (R01248, EC 1.5.1.2). Catalysed by pyrroline-5-carboxylate reductase: proC.
* L-Ornithine => Putrescine. L-Ornithine <=> Putrescine + CO2 (R00670, EC 4.1.1.17). Catalysed by ornithine decarboxylase: K0H80_17310.
* L-Glutamate 5-semialdehyde => L-Glutamate. L-Glutamate 5-semialdehyde + NAD+ + H2O <=> L-Glutamate + NADH + H+ (R00245, EC 1.2.1.88). Catalysed by RHH-type transcriptional regulator, proline utilization regulon repressor / proline dehydrogenase / delta 1-pyrroline-5-carboxylate dehydrogenase: putA.
* (S)-1-Pyrroline-5-carboxylate => L-Glutamate. (S)-1-Pyrroline-5-carboxylate + NAD+ + 2 H2O <=> L-Glutamate + NADH + H+ (R00707, EC 1.2.1.88). Catalysed by RHH-type transcriptional regulator, proline utilization regulon repressor / proline dehydrogenase / delta 1-pyrroline-5-carboxylate dehydrogenase: putA.
* L-1-Pyrroline-3-hydroxy-5-carboxylate => Hydroxyproline. Hydroxyproline + NAD+ <=> L-1-Pyrroline-3-hydroxy-5-carboxylate + NADH + H+ (R03291, EC 1.5.1.2). Catalysed by pyrroline-5-carboxylate reductase: proC.
* L-1-Pyrroline-3-hydroxy-5-carboxylate => Hydroxyproline. Hydroxyproline + NADP+ <=> L-1-Pyrroline-3-hydroxy-5-carboxylate + NADPH + H+ (R03293, EC 1.5.1.2). Catalysed by pyrroline-5-carboxylate reductase: proC.
* L-4-Hydroxyglutamate semialdehyde => L-erythro-4-Hydroxyglutamate. L-erythro-4-Hydroxyglutamate + NADH + H+ <=> L-4-Hydroxyglutamate semialdehyde + NAD+ + H2O (R05051, EC 1.2.1.88). Catalysed by RHH-type transcriptional regulator, proline utilization regulon repressor / proline dehydrogenase / delta 1-pyrroline-5-carboxylate dehydrogenase: putA.
* L-erythro-4-Hydroxyglutamate => (4R)-4-Hydroxy-2-oxoglutarate. L-erythro-4-Hydroxyglutamate + 2-Oxoglutarate <=> (4R)-4-Hydroxy-2-oxoglutarate + L-Glutamate (R05052, EC 2.6.1.1). Catalysed by aspartate aminotransferase: K0H80_09920.
* L-1-Pyrroline-3-hydroxy-5-carboxylate => L-erythro-4-Hydroxyglutamate. L-1-Pyrroline-3-hydroxy-5-carboxylate + NAD+ + 2 H2O <=> L-erythro-4-Hydroxyglutamate + NADH + H+ (R04444, EC 1.2.1.88). Catalysed by RHH-type transcriptional regulator, proline utilization regulon repressor / proline dehydrogenase / delta 1-pyrroline-5-carboxylate dehydrogenase: putA.
* L-1-Pyrroline-3-hydroxy-5-carboxylate => L-erythro-4-Hydroxyglutamate. L-1-Pyrroline-3-hydroxy-5-carboxylate + NADP+ + 2 H2O <=> L-erythro-4-Hydroxyglutamate + NADPH + H+ (R04445, EC 1.2.1.88). Catalysed by RHH-type transcriptional regulator, proline utilization regulon repressor / proline dehydrogenase / delta 1-pyrroline-5-carboxylate dehydrogenase: putA.
* L-Proline <=> D-Proline (R01255, EC 5.1.1.4). Catalysed by proline racemase: K0H80_12065.
* Peptide => L-Proline. Peptide + H2O <=> L-Proline + Peptide (R00135, EC 3.4.11.5). Catalysed by proline iminopeptidase: K0H80_18150.

Modules complete in this genome:
* Polyamine biosynthesis, arginine => agmatine => putrescine => spermidine (M00133)
* Proline biosynthesis, glutamate => proline (M00015)
* Proline degradation, proline => glutamate (M00970)
